Pentose and glucuronate interconversion in Paracoccus gahaiensis

Class: Carbohydrate metabolism. Proteins placed by automatic annotation (unreviewed entries).

Member: mannonate dehydratase (EC 4.2.1.8). Genes: uxuA (FA743_13115, A0A4U0R7C6)
  D-mannonate = 2-dehydro-3-deoxy-D-gluconate + H2O [RHEA:20097]
Member: glucuronate isomerase (EC 5.3.1.12). Genes: uxaC (FA743_09980, A0A4U0R9P3)
  aldehydo-D-galacturonate = keto-D-tagaturonate [RHEA:27702]
  D-glucuronate = D-fructuronate [RHEA:13049]
